One subsystem of EMBL GEMs Tepidibacter thalassicus DSM 15285, a genome-scale metabolic model of Tepidibacter thalassicus DSM 15285: 15 reactions and 10 genes.
The model file names no subsystems; reactions are grouped by the subsystem or pathway that their identifiers have in BiGG, VMH, KEGG or MetaCyc, so a group may be only a fragment of its pathway.

- Calcium [cytosol] + Sodium [periplasm] <=> Sodium [cytosol] + Calcium [periplasm]. Calcium / sodium antiporter (1:1), encoded by WP_072725827.1.
- Cadmium [periplasm] => Cadmium [cytosol]. Cadmium (+2) transport in via permease (no H+), encoded by WP_084601968.1.
- H+ [cytosol] + 2 Chloride [periplasm] => 2 Chloride [cytosol] + H+ [periplasm]. Chloride transport out via proton antiport (2:1) (periplasm), encoded by WP_072723285.1.
- Co2+ [periplasm] => Co2+ [cytosol]. Cobalt transport in via permease (no H+), encoded by WP_084601968.1.
- Cu2+ [periplasm] => Cu2+ [cytosol]. Copper transport in via permease (no H+), encoded by WP_084601968.1.
- Fe2+ [periplasm] => Fe2+ [cytosol]. Iron (+2) transport in via permease (no H+), encoded by WP_084601968.1.
- ATP [cytosol] + H2O [cytosol] + Magnesium [periplasm] => ADP [cytosol] + H+ [cytosol] + Magnesium [cytosol] + Phosphate [cytosol]. Magnesium (Mg+2) ABC transporter (ubtake, periplasm) (EC 3.6.3.2), encoded by WP_072722952.1 or WP_072723353.1.
- Mn2+ [periplasm] => Mn2+ [cytosol]. Manganese transport in via permease (no H+), encoded by WP_084601968.1.
- ATP [cytosol] + H2O [cytosol] + Molybdate [periplasm] => ADP [cytosol] + H+ [cytosol] + Molybdate [cytosol] + Phosphate [cytosol]. Molybdate transport via ABC system (periplasm) (EC 3.6.3.29), no gene assigned.
- Sodium [cytosol] + H+ [periplasm] => H+ [cytosol] + Sodium [periplasm]. Sodium transport out via proton antiport (cytoplasm to periplasm), encoded by WP_072725554.1.
- Ammonium [periplasm] <=> Ammonium [cytosol]. Ammonia reversible transport (periplasm), spontaneous (no gene).
- ATP [cytosol] + H2O [cytosol] + Nickel [periplasm] => ADP [cytosol] + H+ [cytosol] + Nickel [cytosol] + Phosphate [cytosol]. Nickel transport via ABC system (uptake, periplasm) (EC 3.6.3.24), encoded by WP_072723786.1 and WP_072723787.1 and WP_072723789.1.
- H+ [periplasm] + Sulfate [periplasm] => H+ [cytosol] + Sulfate [cytosol]. Sulfate transport in via proton symport (periplasm to cytoplasm), no gene assigned.
- ATP [cytosol] + H2O [cytosol] + Zinc [cytosol] => ADP [cytosol] + H+ [cytosol] + Phosphate [cytosol] + Zinc [periplasm]. Zinc (Zn+2) ABC transporter, efflux (periplasm) (EC 3.6.3.5), encoded by WP_072725786.1.
- Zinc [periplasm] => Zinc [cytosol]. Zinc transport in via permease (no H+), encoded by WP_084601968.1.

Genes: WP_072725827.1, WP_084601968.1, WP_072723285.1, WP_072722952.1, WP_072723353.1, WP_072725554.1, WP_072723786.1, WP_072723787.1, WP_072723789.1, WP_072725786.1

Subsystem: Inorganic Ion Transport and Metabolism